misc > misc2;nucleotide metabolism > degradation;hormone metabolism > abscisic acid
Chlamydomonas reinhardtii, MapMan bin assignment (MapMan 3, JGI v5.5)

Parent bin: misc > misc2;nucleotide metabolism > degradation;hormone metabolism
Child terms with annotated genes: misc > misc2;nucleotide metabolism > degradation;hormone metabolism > abscisic acid > synthesis-degradation (1)

misc > misc2;nucleotide metabolism > degradation;hormone metabolism > abscisic acid > synthesis-degradation (1):
CHLRE_11g467688v5
